MapMan bin: Protein homeostasis > ubiquitin-proteasome system > ubiquitin-fold protein conjugation > Cullin-based ubiquitylation complexes > CUL4-DDB1 E3 ubiquitin ligase complexes > substrate adaptor activities > COP1-SPA substrate adaptor subcomplex > component COP1
Species: Helianthus annuus
Database: MapMan bin assignment (PLAZA 5.0)
Identifier: 19.2.2.8.3.4.4.1
Parent bin: Protein homeostasis > ubiquitin-proteasome system > ubiquitin-fold protein conjugation > Cullin-based ubiquitylation complexes > CUL4-DDB1 E3 ubiquitin ligase complexes > substrate adaptor activities > COP1-SPA substrate adaptor subcomplex

Genes assigned to this bin (2):
- HanXRQChr10g0306131
- HanXRQChr16g0516861
